Organism: Streptococcus intermedius B196. Proteins placed by automatic annotation (unreviewed entries).

Sub-pathway: carbamoyl phosphate from L-arginine
Step 1 of 2: arginine deiminase (EC 3.5.3.6). Genes: arcA (SIR_1137, T1ZEZ8)
  L-arginine + H2O = L-citrulline + NH4(+) [RHEA:19597]

Pathway: L-arginine degradation via ADI pathway (amino-acid degradation) in Streptococcus intermedius B196.
